AGORA2 Lactobacillus florum 2F: Pentose phosphate pathway
Organism: Lactobacillus florum 2F
16 reactions and 13 genes.
Reactions are grouped by the subsystem they have in other AGORA2 strains.

reaction | equation | compartment | EC | gene rule | PMID
Deoxyribokinase | ATP + 2-deoxy-D-ribose -> 2-deoxy-D-ribose 5-phosphate(2-) + ADP + H+ | cytoplasm | 2.7.1.15 | B807_RS00055 | -
Sedoheptulose 1,7-bisphosphate D-glyceraldehyde-3-phosphate-lyase | Sedoheptulose 1,7-bisphosphate <-> Dihydroxyacetone phosphate + D-Erythrose 4-phosphate | cytoplasm | 4.1.2.13 | B807_RS01245 | -
beta-D-Glucose-6-phosphateNADP+ 1-oxoreductase | beta-D-glucose 6-phosphate + NADP+ <-> 6-phospho-D-glucono-1,5-lactone + H+ + NADPH | cytoplasm | 1.1.1.49 | B807_RS03670 | -
Glucose 6-Phosphate Dehydrogenase | D-Glucose 6-phosphate + NADP+ <-> 6-phospho-D-glucono-1,5-lactone + H+ + NADPH | cytoplasm | 1.1.1.363, 1.1.1.49 | B807_RS03670 | -
6-Phosphogluconolactonase | 6-phospho-D-glucono-1,5-lactone + H2O -> 6-Phospho-D-gluconate + H+ | cytoplasm | 3.1.1.31 | B807_RS03440 | -
Phosphogluconate Dehydrogenase | 6-Phospho-D-gluconate + NADP+ -> CO2 + NADPH + D-ribulose 5-phosphate(2-) | cytoplasm | 1.1.1.351, 1.1.1.44 | B807_RS03665 | -
Ribulose 5-Phosphate 3-Epimerase | D-ribulose 5-phosphate(2-) <-> D-xylulose 5-phosphate(2-) | cytoplasm | 5.1.3.1 | B807_RS02890 | -
D-Xylulose 5-phosphate D-glyceraldehyde-3-phosphate-lyase | phosphate + D-xylulose 5-phosphate(2-) -> Acetyl phosphate + Glyceraldehyde 3-phosphate + H2O | cytoplasm | 4.1.2.22 | B807_RS00510 | -
Ribose-5-Phosphate Isomerase | alpha-D-Ribose 5-phosphate <-> D-ribulose 5-phosphate(2-) | cytoplasm | 5.3.1.6 | B807_RS06085 | -
phosphogluconate dehydrogenase, NAD-dependent | 6-Phospho-D-gluconate + NAD+ -> CO2 + NADH + D-ribulose 5-phosphate(2-) | cytoplasm | - | B807_RS03665 | -
gluconokinase | ATP + D-gluconate -> 6-Phospho-D-gluconate + ADP + H+ | cytoplasm | 2.7.1.12 | B807_RS05745 | -
beta-D-Glucose:NAD+ 1-oxoreductase | beta D-glucose + NAD+ <-> Gluconolactone + H+ + NADH | cytoplasm | 1.1.1.47 | B807_RS03760 | -
beta-D-Glucose:NADP+ 1-oxoreductase | beta D-glucose + NADP+ <-> Gluconolactone + H+ + NADPH | cytoplasm | 1.1.1.47 | B807_RS03760 | -
Ribokinase | ATP + D-ribose -> ADP + H+ + alpha-D-Ribose 5-phosphate | cytoplasm | 2.7.1.15 | B807_RS00055 | -
Phosphoribosylpyrophosphate Synthetase | ATP + alpha-D-Ribose 5-phosphate <-> AMP + H+ + 5-Phospho-alpha-D-ribose 1-diphosphate | cytoplasm | 2.7.6.1 | B807_RS05645 or B807_RS04720 | -
Xylulokinase | ATP + D-xylulose -> ADP + H+ + D-xylulose 5-phosphate(2-) | cytoplasm | 2.7.1.17 | B807_RS03305 | -